# Bacterial secretion system - Thermofilum adornatum 1505
KEGG pathway tcb03070
Organism: Thermofilum adornatum 1505 (Prokaryotes > Archaea > Thermoproteota > Thermofilum)
Projected from a reference pathway through KEGG orthologs, so not all of it need apply to this organism.
Class: Environmental Information Processing > Membrane transport

Gram-negative bacteria secrete a wide range of proteins whose functions include biogenesis of organelles, such as pilli and flagella, nutrient acquisition, virulence, and efflux of drugs and other toxins. Six distinct secretion systems have been shown to mediate protein export through the inner and outer membranes of Gram-negative bacteria. These pathways are highly conserved throughout the Gram-negative bacterial species. In Gram-positive bacteria, secreted proteins are commonly translocated across the single membrane by the Sec pathway or the two-arginine (Tat) pathway.

## Genes
- TCARB_1489: preprotein translocase subunit SecY [K03076]
- TCARB_1698: signal recognition particle-docking protein FtsY [K03110]
- TCARB_1795: GTP-binding signal recognition particle [K03106; EC 3.6.5.4]
- TCARB_0213: Twin-arginine translocation protein TatA [K03116]
- TCARB_1230: Twin-arginine translocation protein TatA [K03116]
- TCARB_0587: Twin-arginine translocation protein TatC [K03118]
- TCARB_0589: Twin-arginine translocation protein TatC [K03118]
